Lipid A biosynthesis in Leisingera methylohalidivorans DSM 14336 MB2

Genome GCF_000511355.1 (Alphaproteobacteria); 9 of 9 orthologous groups present.

- LpxA, Acyl-[acyl carrier protein]--UDP-N-acetylglucosamine O-acyltransferase (COG1043; EC 2.3.1.129): METH_RS09720 (WP_024090287.1, 261 aa)
  a (3R)-hydroxyacyl-[ACP] + UDP-N-acetyl-alpha-D-glucosamine = a UDP-3-O-[(3R)-3-hydroxyacyl]-N-acetyl-alpha-D-glucosamine + holo-[ACP]
- LpxC, UDP-3-O-acyl-N-acetylglucosamine deacetylase (COG0774; EC 3.5.1.108): METH_RS11910 (WP_024090729.1, 311 aa)
  a UDP-3-O-[(3R)-3-hydroxyacyl]-N-acetyl-alpha-D-glucosamine + H2O = a UDP-3-O-[(3R)-3-hydroxyacyl]-alpha-D-glucosamine + acetate
- LpxD, UDP-3-O-[3-hydroxymyristoyl] glucosamine N-acyltransferase (COG1044; EC 2.3.1.191): METH_RS07925 (WP_024089919.1, 357 aa)
  a UDP-3-O-[(3R)-3-hydroxyacyl]-alpha-D-glucosamine + a (3R)-hydroxyacyl-[ACP] = a UDP-2-N,3-O-bis[(3R)-3-hydroxyacyl]-alpha-D-glucosamine + holo-[ACP] + H(+)
- LpxB, Lipid A disaccharide synthetase (COG0763; EC 2.4.1.182): METH_RS09710 (WP_024090285.1, 388 aa)
  a lipid X + a UDP-2-N,3-O-bis[(3R)-3-hydroxyacyl]-alpha-D-glucosamine = a lipid A disaccharide + UDP + H(+)
- LpxK, Tetraacyldisaccharide-1-P 4'-kinase (Lipid A 4'-kinase) (COG1663; EC 2.7.1.130): METH_RS18460 (WP_024091997.1, 333 aa)
  a lipid A disaccharide + ATP = a lipid IVA + ADP + H(+)
- KdsA, 3-deoxy-D-manno-octulosonic acid (KDO) 8-phosphate synthase (COG2877; EC 2.5.1.55): METH_RS04990 (WP_024089331.1, 277 aa)
  D-arabinose 5-phosphate + phosphoenolpyruvate + H2O = 3-deoxy-alpha-D-manno-2-octulosonate-8-phosphate + phosphate
- KdsB, CMP-2-keto-3-deoxyoctulosonic acid synthetase (COG1212; EC 2.7.7.38): METH_RS18910 (WP_024092081.1, 266 aa)
  3-deoxy-alpha-D-manno-oct-2-ulosonate + CTP = CMP-3-deoxy-beta-D-manno-octulosonate + diphosphate
- KdtA, 3-deoxy-D-manno-octulosonic-acid transferase (COG1519; EC 2.4.99.12;EC 2.4.99.13): METH_RS11695 (WP_024090685.1, 435 aa), METH_RS18455 (WP_024091996.1, 397 aa)
  a lipid IVA + CMP-3-deoxy-beta-D-manno-octulosonate = an alpha-Kdo-(2->6)-lipid IVA + CMP + H(+); an alpha-Kdo-(2->6)-lipid IVA + CMP-3-deoxy-beta-D-manno-octulosonate = an alpha-Kdo-(2->4)-alpha-Kdo-(2->6)-lipid IVA + CMP + H(+)
- LpxP, Palmitoleoyl-ACP: Kdo2-lipid-IV acyltransferase (COG1560; EC 2.3.1.242): METH_RS07675 (WP_024089873.1, 310 aa)
  (9Z)-hexadecenoyl-[ACP] + alpha-Kdo-(2->4)-alpha-Kdo-(2->6)-lipid IVA (E. coli) = (9Z)-hexadecenoyl-(Kdo)2-lipid IVA (E. coli) + holo-[ACP]
